superoxide radicals degradation in Corynebacterium pseudopelargi
Subsystem of Corynebacterium-Pseudopelargi (paromita98/RECONSTRUCTION-OF-GENOME-SCALE-METABOLIC-MODEL), a genome-scale metabolic model of Corynebacterium pseudopelargi. It holds 4 reactions and 2 genes.

1. hydrogen-peroxide:hydrogen-peroxide oxidoreductase (rxn00006_c0), EC 1.11.1.6, 1.11.1.21
   2 H2O2 → 2 H2O + O2  (cytosol)
   Genes: NZ_CP033898_1_2204030_2202555

2. methanol:hydrogen-peroxide oxidoreductase (rxn00427_c0), EC 1.11.1.6, 1.11.1.21
   H2O2 + Methanol → 2 H2O + Formaldehyde  (cytosol)
   Genes: NZ_CP033898_1_2204030_2202555

3. Hydorogen-peroxide:hydrogen-peroxide oxidoreductase (rxn11962_c0), EC 1.11.1.6, 1.11.1.21
   4 O2 + 2 3-Hydroxyanthranilate → 2 H+ + 2 H2O2 + 2 O2- + Cinnavalininate  (cytosol)
   Genes: NZ_CP033898_1_2204030_2202555

4. Superoxide:superoxide oxidoreductase (rxn00206_c0), EC 1.15.1.1
   2 H+ + 2 O2- → H2O2 + O2  (cytosol)
   Genes: NZ_CP033898_1_144057_143467